Organism: Magnolia biondii
Source: MapMan bin assignment (PLAZA 5.0)

Genes assigned to this bin (1):
- MBI09_g08426_MAGBIO

MapMan bin: Cell cycle organisation > mitosis and meiosis > sister chromatid separation > spindle assembly checkpoint machinery > checkpoint protein (TANMEI)
Identifier: 13.3.4.5.7
Parent bin: Cell cycle organisation > mitosis and meiosis > sister chromatid separation > spindle assembly checkpoint machinery
